Organism: Brassica napus
Source: MapMan bin assignment (PLAZA 5.0)

Genes assigned to this bin (75):
A01p06690, A01p42300, A02p02290, A02p06920, A02p07700, A02p11880, A02p36650, A03p05830, A03p06340, A03p11510, A03p35930, A03p46720, A04p04740, A04p21740, A04p30520, A05p07000, A05p07010, A05p07020, A05p19480, A05p35350, A05p39510, A06p02350, A06p04910, A06p39880, A07p19130,
A07p30210, A08p01240, A08p18570, A09p48150, A10p05550, A10p08310, A10p16960, A10p24420, A10p25070, A10p32500, C01p07460, C02p01130, C02p06510, C02p12220, C02p13350, C02p19850, C02p26640, C02p55610, C03p06930, C03p07310, C03p13330, C03p14350, C03p43570, C03p87860, C03p91960,
C04p08330, C04p08380, C04p08390, C04p08400, C04p08420, C04p22450, C04p37250, C04p57850, C04p67280, C05p05100, C05p05800, C05p53540, C05p58530, C06p06760, C06p06810, C06p13170, C06p34960, C07p38270, C07p44770, C08p30400, C09p39060, C09p52210, C09p63140, C09p63960, C09p73320

MapMan bin: Vesicle trafficking > exocytic trafficking > Exocyst complex > component EXO70
Identifier: 22.5.1.1
Parent bin: Vesicle trafficking > exocytic trafficking > Exocyst complex
